Organism: Aphis glycines. Proteins placed by automatic annotation (unreviewed entries).

Member: sulfate adenylyltransferase (EC 2.7.7.4). Genes: AGLY_000948 (A0A6G0U8E5)
  sulfate + ATP + H(+) = adenosine 5'-phosphosulfate + diphosphate [RHEA:18133]

Pathway: sulfate assimilation (sulfur metabolism) in Aphis glycines.
